Organism: Campylobacter massiliensis. Proteins placed by automatic annotation (unreviewed entries).

Member: 3-deoxy-8-phosphooctulonate synthase (EC 2.5.1.55). Genes: kdsA (H7R39_10255, A0A842JAR8)
  D-arabinose 5-phosphate + phosphoenolpyruvate + H2O = 3-deoxy-alpha-D-manno-2-octulosonate-8-phosphate + phosphate [RHEA:14053]

Pathway: lipopolysaccharide biosynthesis (bacterial outer membrane biogenesis) in Campylobacter massiliensis.
